One subsystem of EMBL GEMs Legionella saoudiensis LH SWC, a genome-scale metabolic model of Legionella saoudiensis LH SWC: 13 reactions and 12 genes.
The model file names no subsystems; reactions are grouped by the subsystem or pathway that their identifiers have in BiGG, VMH, KEGG or MetaCyc, so a group may be only a fragment of its pathway.

1. Imidazoleglycerol-phosphate dehydratase, EC 4.2.1.19
   D-erythro-1-(Imidazol-4-yl)glycerol 3-phosphate => H2O + 3-(Imidazol-4-yl)-2-oxopropyl phosphate  (cytosol)
   Genes: WP_058535466.1

2. Histidinol-phosphate transaminase, EC 2.6.1.9
   L-Glutamate + 3-(Imidazol-4-yl)-2-oxopropyl phosphate => 2-Oxoglutarate + L-Histidinol phosphate  (cytosol)
   Genes: WP_058535465.1

3. Histidinol-phosphatase, EC 3.1.3.15
   H2O + L-Histidinol phosphate => L-Histidinol + Phosphate  (cytosol)
   Genes: WP_058535466.1

4. Histidinol dehydrogenase, EC 1.1.1.23
   H2O + L-Histidinol + 2 NAD+ => 3 H+ + L-Histidine + 2 NADH  (cytosol)
   Genes: WP_058535917.1

5. Histidase r, EC 4.3.1.3
   L-Histidine => Ammonium + Urocanate  (cytosol)
   Genes: WP_058534195.1 or WP_058535308.1

6. Urocanase, EC 4.2.1.49
   H2O + Urocanate => 4-Imidazolone-5-propanoate  (cytosol)
   Genes: WP_058535309.1

7. Imidazolonepropionase, EC 3.5.2.7
   H2O + 4-Imidazolone-5-propanoate => H+ + N-Formimidoyl-L-glutamate  (cytosol)
   Genes: WP_058534568.1

8. Formimidoylglutamase, EC 3.5.3.8
   H+ + H2O + N-Formimidoyl-L-glutamate => L-Glutamate + Formamide  (cytosol)
   Genes: WP_058534566.1

9. Phosphoribosylpyrophosphate synthetase, EC 2.7.6.1
   ATP + Alpha-D-Ribose 5-phosphate <=> AMP + H+ + 5-Phospho-alpha-D-ribose 1-diphosphate  (cytosol)
   Genes: WP_058533382.1

10. ATP phosphoribosyltransferase, EC 2.4.2.17
   ATP + 5-Phospho-alpha-D-ribose 1-diphosphate => Diphosphate + 1-(5-Phosphoribosyl)-ATP  (cytosol)
   Genes: WP_058535464.1

11. Phosphoribosyl-ATP pyrophosphatase, EC 3.6.1.31
   H2O + 1-(5-Phosphoribosyl)-ATP => H+ + Diphosphate + 1-(5-Phosphoribosyl)-AMP  (cytosol)
   Genes: WP_058535470.1

12. Phosphoribosyl-AMP cyclohydrolase, EC 3.5.4.19
   H2O + 1-(5-Phosphoribosyl)-AMP => 1-(5-Phosphoribosyl)-5-[(5-phosphoribosylamino)methylideneamino]imidazole-4-carboxamide  (cytosol)
   Genes: WP_058535470.1

13. 1-(5-phosphoribosyl)-5-[(5-phosphoribosylamino)methylideneamino)imidazole-4-carboxamide isomerase, EC 5.3.1.16
   1-(5-Phosphoribosyl)-5-[(5-phosphoribosylamino)methylideneamino]imidazole-4-carboxamide <=> 5-[(5-phospho-1-deoxyribulos-1-ylamino)methylideneamino]-1-(5-phosphoribosyl)imidazole-4-carboxamide  (cytosol)
   Genes: WP_058535468.1

Subsystem: Histidine metabolism